menaquinol-8 biosynthesis

Organism: Synechococcus sp. PCC 11901
Source: CyanoCyc_PCC11901 (gene list; steps from MetaCyc) (computationally predicted pathway/genome database)

Identifier: MENAQUINONESYN-PWY
Synonyms: vitamin K2 biosynthesis I; menaquinone-8 biosynthesis
Pathway class: Menaquinol Biosynthesis
Part of: superpathway of chorismate metabolism; superpathway of menaquinol-8 biosynthesis I
Linked pathways: demethylmenaquinol-8 -> demethylmenaquinol-8 biosynthesis I
Expected taxonomic range: Archaea; Bacteria

Reaction steps:
1. S-adenosyl-L-methionine + demethylmenaquinol-8 => menaquinol-8 + H+ + S-adenosyl-L-homocysteine (EC 2.1.1.163; ADOMET-DMK-METHYLTRANSFER-RXN)

Genes (1): FEK30_RS08860
